Lipoprotein biosynthesis (signal peptide cleavage) in Phocaeicola sartorii

Class: Protein modification. Proteins placed by automatic annotation (unreviewed entries).

Other members. Genes: lspA (C802_02214, R9I8E0)
